# Xylene degradation - Streptomyces buecherae
KEGG pathway sby00622
Organism: Streptomyces buecherae (Prokaryotes > Bacteria > Actinomycetota > Streptomyces)
Projected from a reference pathway through KEGG orthologs, so not all of it need apply to this organism.
Class: Metabolism > Xenobiotics biodegradation and metabolism

Xylene degradation, xylene => methylbenzoate (module M00537, partly present)
1) p-Xylene => 4-Methylbenzyl alcohol. Reaction R05288. No gene is listed for this step.
2) 4-Methylbenzyl alcohol => p-Tolualdehyde. 4-Methylbenzyl alcohol + NAD+ <=> p-Tolualdehyde + NADH + H+ (R05282, EC 1.1.1.90). Catalysed by aryl-alcohol dehydrogenase: H7H31_01850.
3) p-Tolualdehyde => Toluate. p-Tolualdehyde + NADP+ + H2O <=> Toluate + NADPH + H+ (R05289, EC 1.2.1.28). Catalysed by benzaldehyde dehydrogenase (NAD): H7H31_00425.
4) New starting compound: o-Xylene => 2-Methylbenzyl alcohol. Reaction R05442. No gene is listed for this step.
5) 2-Methylbenzyl alcohol => 2-Methylbenzaldehyde. 2-Methylbenzyl alcohol + NAD+ <=> 2-Methylbenzaldehyde + NADH + H+ (R05348, EC 1.1.1.90). Catalysed by aryl-alcohol dehydrogenase: H7H31_01850.
6) 2-Methylbenzaldehyde => o-Toluate. 2-Methylbenzaldehyde + NADP+ + H2O <=> o-Toluate + NADPH + H+ (R05663, EC 1.2.1.28). Catalysed by benzaldehyde dehydrogenase (NAD): H7H31_00425.
7) New starting compound: m-Xylene => 3-Methylbenzyl alcohol. Reaction R05443. No gene is listed for this step.
8) 3-Methylbenzyl alcohol => 3-Methylbenzaldehyde. 3-Methylbenzyl alcohol + NAD+ <=> 3-Methylbenzaldehyde + NADH + H+ (R05347, EC 1.1.1.90). Catalysed by aryl-alcohol dehydrogenase: H7H31_01850.
9) 3-Methylbenzaldehyde => m-Methylbenzoate. 3-Methylbenzaldehyde + NADP+ + H2O <=> m-Methylbenzoate + NADPH + H+ (R05664, EC 1.2.1.28). Catalysed by benzaldehyde dehydrogenase (NAD): H7H31_00425.

Further reactions
  2-Hydroxy-5-methyl-cis,cis-muconate <=> 2-Oxo-5-methyl-cis-muconate (R05389, EC 5.3.2.6). Catalysed by 4-oxalocrotonate tautomerase: H7H31_01680.
